Organism: Mus musculus
Source: Rat Genome Database disease ontology annotations
Evidence codes: ISO sequence orthology

Genes annotated directly (1):
- Edem3 (ER degradation enhancer, mannosidase alpha-like 3): ISO from OMIM; ISO from ClinVar PMID:25741868

Disease: congenital disorder of glycosylation type IIv
A congenital disorder of glycosylation type II that is characterized by neurodevelopmental delay and variable facial dysmorphisms and that has material basis in homozygous or compound heterozygous mutation in the EDEM3 gene on chromosome 1q25.
Identifier: DOID:0051050
Synonyms: CDG2V; congenital disorder of glycosylation, type 2V; EDEM3-RELATED DISORDER
Parent terms: is a congenital disorder of glycosylation type II; is a autosomal recessive disease
